MapMan bin: Chromatin organisation > chromatin structure
Species: Olea europaea
Database: MapMan bin assignment (PLAZA 5.0)
Identifier: 12.1
Parent bin: Chromatin organisation
Child terms with annotated genes: Chromatin organisation > chromatin structure > DNA wrapping (59); Chromatin organisation > chromatin structure > DNA bridging (8); Chromatin organisation > chromatin structure > DNA bending (15); Chromatin organisation > chromatin structure > structure modulation (8)

Chromatin organisation > chromatin structure > DNA wrapping (59):
Oeu040995.1, Oeu036183.1, Oeu035414.1, Oeu045193.1, Oeu035708.1, Oeu049224.1, Oeu063397.1, Oeu059823.1, Oeu060287.3, Oeu005177.1, Oeu035814.1, Oeu047478.1, Oeu018000.1, Oeu014572.1, Oeu042884.2, Oeu033583.1, Oeu036178.1, Oeu058536.1, Oeu052927.1, Oeu025778.1, Oeu038761.1, Oeu062309.1, Oeu047348.1, Oeu005288.3, Oeu017583.1,
Oeu009087.1, Oeu036182.1, Oeu049900.1, Oeu060278.1, Oeu026537.1, Oeu035815.1, Oeu053480.1, Oeu060037.1, Oeu016290.1, Oeu056640.1, Oeu012114.1, Oeu007302.1, Oeu002161.1, Oeu031741.1, Oeu039100.1, Oeu027701.1, Oeu015880.1, Oeu010914.1, Oeu041406.1, Oeu047477.1, Oeu064285.1, Oeu007729.1, Oeu005446.1, Oeu047347.1, Oeu033040.1,
Oeu040837.1, Oeu002615.1, Oeu043303.1, Oeu036179.1, Oeu041024.1, Oeu036162.1, Oeu064273.1, Oeu007044.1, Oeu011514.2

Chromatin organisation > chromatin structure > DNA bridging (8):
Oeu052134.1 Oeu006462.1 Oeu025800.1 Oeu010121.1 Oeu058808.1 Oeu035302.1 Oeu002283.2 Oeu010122.1

Chromatin organisation > chromatin structure > DNA bending (15):
- Oeu006262.2
- Oeu041927.1
- Oeu063406.1
- Oeu041363.1
- Oeu039713.1
- Oeu042480.1
- Oeu019815.1
- Oeu061093.1
- Oeu036108.1
- Oeu034575.1
- Oeu019804.1
- Oeu029236.1
- Oeu039714.1
- Oeu033594.1
- Oeu012544.1

Chromatin organisation > chromatin structure > structure modulation (8):
Oeu005486.1 Oeu005962.1 Oeu014355.1 Oeu014356.1 Oeu030661.1 Oeu041438.3 Oeu049399.1 Oeu061130.1
